Fatty acid beta-oxidation in Cladophialophora carrionii

Class: Lipid metabolism. Proteins placed by automatic annotation (unreviewed entries).

Member: enoyl-CoA hydratase 2 (EC 4.2.1.119); (3R)-hydroxyacyl-CoA dehydrogenase (EC 1.1.1.n12). Genes: CLCR_07987 (A0A1C1CRL0)
  a (3R)-3-hydroxyacyl-CoA = a (2E)-enoyl-CoA + H2O [RHEA:26526]
  a (3R)-3-hydroxyacyl-CoA + NAD(+) = a 3-oxoacyl-CoA + NADH + H(+) [RHEA:32711]
Other members. Genes: Ech1 (CLCR_03631, A0A1C1CGB9), CLCR_03846 (A0A1C1CJ09)
